Glycine biosynthesis in Falsochrobactrum ovis

Class: Amino-acid biosynthesis. Proteins placed by automatic annotation (unreviewed entries).

Sub-pathway: glycine from L-serine
Step 1 of 1: glycine hydroxymethyltransferase (EC 2.1.2.1). Genes: glyA (C7374_105122, A0A364JVC9)
  (6R)-5,10-methylene-5,6,7,8-tetrahydrofolate + glycine + H2O = (6S)-5,6,7,8-tetrahydrofolate + L-serine [RHEA:15481]
